A KEGG organism pathway
Organism: Rodentibacter caecimuris (Prokaryotes > Bacteria > other Gammaproteobacteria > Rodentibacter)
Derived from the reference map by orthology, which does not show that the pathway is active here.

Reactions:
- L-Aspartate => L-Asparagine. ATP + L-Aspartate + Ammonia <=> AMP + Diphosphate + L-Asparagine (R00483, EC 6.3.1.1). Catalysed by aspartate--ammonia ligase: FEE42_07035.
- L-Asparagine => L-Aspartate. L-Asparagine + H2O <=> L-Aspartate + Ammonia (R00485, EC 3.5.1.1). Catalysed by L-asparaginase: ansB (FEE42_08530).
- 3-Cyano-L-alanine => gamma-Glutamyl-beta-cyanoalanine. 3-Cyano-L-alanine + L-Glutamate <=> gamma-Glutamyl-beta-cyanoalanine + H2O (R03970, EC 2.3.2.2). Catalysed by gamma-glutamyltranspeptidase / glutathione hydrolase: ggt (FEE42_08205).
- 3-Aminopropiononitrile => gamma-Glutamyl-beta-aminopropiononitrile. 3-Aminopropiononitrile + L-Glutamate <=> gamma-Glutamyl-beta-aminopropiononitrile + H2O (R03971, EC 2.3.2.2). Catalysed by gamma-glutamyltranspeptidase / glutathione hydrolase: ggt.
- Glycine <=> L-Serine. 5,10-Methylenetetrahydrofolate + Glycine + H2O <=> Tetrahydrofolate + L-Serine (R00945, EC 2.1.2.1). Catalysed by glycine hydroxymethyltransferase: FEE42_10595.

Compounds on the reference map, across all species:
Ammonia; Glycine; L-Aspartate; L-Serine; L-Phenylalanine; L-Tyrosine; L-Cysteine; L-Asparagine; L-Valine; Glutamate; L-Isoleucine; Formamide; Mandelonitrile; Prunasin; Hydrogen cyanide; Alanine; Linamarin; 3-Cyano-L-alanine; Acetone cyanohydrin; N-Hydroxy-L-tyrosine; (E)-2-Methylpropanal oxime; (S)-4-Hydroxymandelonitrile; (E)-4-Hydroxyphenylacetaldoxime; Dhurrin; 3-Aminopropiononitrile; gamma-Glutamyl-beta-cyanoalanine; alpha-Aminopropiononitrile; gamma-Amino-gamma-cyanobutanoate; gamma-Glutamyl-beta-aminopropiononitrile; Amygdalin; Lotaustralin; N,N-Dihydroxy-L-tyrosine; Phenylacetonitrile; (Z)-Phenylacetaldehyde oxime; (2R)-2-Hydroxy-2-methylbutanenitrile; (E)-2-Methylbutanal oxime; N-Hydroxy-L-phenylalanine; (E)-Phenylacetaldoxime; N,N-Dihydroxy-L-phenylalanine; N-Hydroxy-L-isoleucine; N,N-Dihydroxy-L-isoleucine; (Z)-2-Methylbutanal oxime; N-Hydroxy-L-valine; N,N-Dihydroxy-L-valine; (Z)-2-Methylpropanal oxime

Name of this pathway: Cyanoamino acid metabolism - Rodentibacter caecimuris
KEGG pathway rhey00460
Class: Metabolism > Metabolism of other amino acids

Related pathways:
- Alanine, aspartate and glutamate metabolism; Glycine, serine and threonine metabolism; Cysteine and methionine metabolism; Valine, leucine and isoleucine biosynthesis; Tyrosine metabolism; Phenylalanine metabolism; beta-Alanine metabolism; Selenocompound metabolism; D-Amino acid metabolism; Glutathione metabolism; Nitrogen metabolism
